# Phytohormone action > brassinosteroid > biosynthesis > 6-deoxocastasterone 6-oxidase (BR6OX)

Organism: Beta vulgaris
Source: MapMan bin assignment (PLAZA 5.0)

Genes assigned to this bin (1):
- EL10Ac2g04449

Identifier: 11.3.1.5
Parent bin: Phytohormone action > brassinosteroid > biosynthesis
